Organism: Luteimonas aestuarii. Proteins placed by automatic annotation (unreviewed entries).

Sub-pathway: pyridoxine 5'-phosphate from D-erythrose 4-phosphate
Step 3 of 5: phosphoserine transaminase (EC 2.6.1.52). Genes: serC (E2F46_00045, A0A4R5U3Y3)
  O-phospho-L-serine + 2-oxoglutarate = 3-phosphooxypyruvate + L-glutamate [RHEA:14329]
  4-(phosphooxy)-L-threonine + 2-oxoglutarate = (R)-3-hydroxy-2-oxo-4-phosphooxybutanoate + L-glutamate [RHEA:16573]
Step 4 of 5: 4-hydroxythreonine-4-phosphate dehydrogenase (EC 1.1.1.262). Genes: pdxA (E2F46_14335, A0A4R5TJH6)
  4-(phosphooxy)-L-threonine + NAD(+) = 3-amino-2-oxopropyl phosphate + CO2 + NADH [RHEA:32275]

Pathway: pyridoxine 5'-phosphate biosynthesis (cofactor biosynthesis) in Luteimonas aestuarii.
